# Glycerolipid metabolism - Histoplasma mississippiense
KEGG pathway aje00561
Organism: Histoplasma mississippiense (Eukaryotes > Fungi > Ascomycetes > Eurotiomycetes)
Derived from the reference map by orthology, which does not show that the pathway is active here.
Class: Metabolism > Lipid metabolism

Triacylglycerol biosynthesis (module M00089, complete in this genome)
1) sn-Glycerol 3-phosphate => 1-Acyl-sn-glycerol 3-phosphate. sn-Glycerol 3-phosphate + Acyl-CoA <=> 1-Acyl-sn-glycerol 3-phosphate + CoA (R00851, EC 2.3.1.15). Catalysed by glycerol-3-phosphate O-acyltransferase / dihydroxyacetone phosphate acyltransferase: HCAG_01573, HCAG_06726.
2) 1-Acyl-sn-glycerol 3-phosphate => Phosphatidate. Phosphatidate + CoA <=> 1-Acyl-sn-glycerol 3-phosphate + Acyl-CoA (R02241, EC 2.3.1.51). Catalysed by lysophosphatidate acyltransferase: HCAG_07338; lysophospholipid acyltransferase: HCAG_08267; TAG lipase / steryl ester hydrolase / phospholipase A2 / LPA acyltransferase: HCAG_06225; 1-acylglycerol-3-phosphate O-acyltransferase: HCAG_03998.
3) Phosphatidate => 1,2-Diacyl-sn-glycerol. Phosphatidate + H2O <=> 1,2-Diacyl-sn-glycerol + Orthophosphate (R02239, EC 3.1.3.4). Catalysed by phosphatidate phosphatase LPIN: HCAG_02361; diacylglycerol diphosphate phosphatase / phosphatidate phosphatase: HCAG_05799.
4) 1,2-Diacyl-sn-glycerol => Triacylglycerol. Triacylglycerol + CoA <=> 1,2-Diacyl-sn-glycerol + Acyl-CoA (R02251, EC 2.3.1.20). Catalysed by diacylglycerol O-acyltransferase 1: HCAG_07348.

Acylglycerol degradation (module M00098, complete in this genome)
1) Triacylglycerol => 1,2-Diacyl-sn-glycerol. Triacylglycerol + H2O <=> 1,2-Diacyl-sn-glycerol + Fatty acid (R02250, EC 3.1.1.3). Catalysed by triacylglycerol lipase: HCAG_04423; TAG lipase / steryl ester hydrolase / phospholipase A2 / LPA acyltransferase: HCAG_06225; TAG lipase / lysophosphatidylethanolamine acyltransferase: HCAG_01982; lipase ATG15: HCAG_08049.
2) 1,2-Diacyl-sn-glycerol => 1-Acylglycerol. 1,2-Diacyl-sn-glycerol + H2O <=> 1-Acylglycerol + Fatty acid (R02687, EC 3.1.1.3). Catalysed by triacylglycerol lipase: HCAG_04423; TAG lipase / steryl ester hydrolase / phospholipase A2 / LPA acyltransferase: HCAG_06225; TAG lipase / lysophosphatidylethanolamine acyltransferase: HCAG_01982; lipase ATG15: HCAG_08049.
3) 1-Acylglycerol => Glycerol. 1-Acylglycerol + H2O <=> Glycerol + Fatty acid (R01351, EC 3.1.1.23). Catalysed by acylglycerol lipase: HCAG_06071; acylglycerol lipase: HCAG_08223.

Further reactions
  sn-Glycerol 3-phosphate => Glycerol. sn-Glycerol 3-phosphate + H2O <=> Glycerol + Orthophosphate (R00841, EC 3.1.3.21). Catalysed by glycerol-1-phosphatase: HCAG_03420.
  Glycerol => sn-Glycerol 3-phosphate. ATP + Glycerol <=> ADP + sn-Glycerol 3-phosphate (R00847, EC 2.7.1.30). Catalysed by glycerol kinase: HCAG_01202, HCAG_01549.
  1-Acylglycerol => 1,2-Diacyl-sn-glycerol. Acyl-CoA + 1-Acylglycerol <=> CoA + 1,2-Diacyl-sn-glycerol (R03755, EC 2.3.1.22). Catalysed by 2-acylglycerol O-acyltransferase 2: HCAG_04081.
  1,2-Diacyl-sn-glycerol => Triacylglycerol. Phospholipid + 1,2-Diacyl-sn-glycerol <=> Lysophospholipid + Triacylglycerol (R05333, EC 2.3.1.158). Catalysed by phospholipid:diacylglycerol acyltransferase: HCAG_05471.
  1-Acylglycerol => 1,2-Diacyl-sn-glycerol. 2,3-Dehydroacyl-CoA + 1-Acylglycerol <=> CoA + 1,2-Diacyl-sn-glycerol (R03756, EC 2.3.1.22). Catalysed by 2-acylglycerol O-acyltransferase 2: HCAG_04081.
  D-Glyceraldehyde <=> D-Glycerate. D-Glyceraldehyde + NAD+ + H2O <=> D-Glycerate + NADH + H+ (R01752, EC 1.2.1.3). Catalysed by aldehyde dehydrogenase (NAD+): HCAG_06205, HCAG_08367.
  D-Glycerate => 3-Phospho-D-glycerate. ATP + D-Glycerate <=> ADP + 3-Phospho-D-glycerate (R01514, EC 2.7.1.31). Catalysed by D-glycerate 3-kinase: HCAG_08038.
  D-Glycerate => 2-Phospho-D-glycerate. D-Glycerate + ATP <=> 2-Phospho-D-glycerate + ADP (R08572, EC 2.7.1.165). Catalysed by glycerate 2-kinase: HCAG_02620.

Modules complete in this genome
  Acylglycerol degradation (M00098)
  Triacylglycerol biosynthesis (M00089)
